Gemmobacter-aquarius (paromita98/RECONSTRUCTION-OF-GENOME-SCALE-METABOLIC-MODEL): 4-oxopentanoate degradation
Organism: Paragemmobacter aquarius
29 reactions and 2 genes.

- CoA + 3-Oxoadipyl-CoA => Acetyl-CoA + Succinyl-CoA in the cytosol. Succinyl-CoA:acetyl-CoA C-acyltransferase (EC 2.3.1.9, 2.3.1.16), no gene assigned.
- Acetyl-CoA + Propionyl-CoA <=> CoA + 2-Methylacetoacetyl-CoA in the cytosol. acetyl-CoA:propanoyl-CoA 2-C-acetyltransferase (EC 2.3.1.9, 2.3.1.16), no gene assigned.
- Acetyl-CoA + Butyryl-CoA <=> CoA + 3-Oxohexanoyl-CoA in the cytosol. butanoyl-CoA:acetyl-CoA C-butanoyltransferase (EC 2.3.1.9, 2.3.1.16), no gene assigned.
- H+ + NADPH + 3-Oxohexanoyl-CoA <=> NADP + (R)-Hydroxyhexanoyl-CoA in the cytosol. (3R)-3-Hydroxyacyl-CoA:NADP+ oxidoreductase (EC 1.1.1.36), encoded by NZ_CP028918_1_3273665_3275830.
- Acetyl-CoA + Octanoyl-CoA <=> CoA + 3-Oxodecanoyl-CoA in the cytosol. Octanoyl-CoA:acetyl-CoA C-acyltransferase (EC 2.3.1.9, 2.3.1.16), no gene assigned.
- H+ + NADPH + 3-Oxodecanoyl-CoA <=> NADP + (R)-Hydroxydecanoyl-CoA in the cytosol. (3R)-3-Hydroxyacyl-CoA:NADP+ oxidoreductase (EC 1.1.1.36), encoded by NZ_CP028918_1_3273665_3275830.
- Acetyl-CoA + Myristoyl-CoA <=> CoA + 3-Oxopalmitoyl-CoA in the cytosol. myristoyl-CoA:acetylCoA C-myristoyltransferase (EC 2.3.1.9, 2.3.1.16), no gene assigned.
- Acetyl-CoA + Decanoyl-CoA <=> CoA + 3-Oxododecanoyl-CoA in the cytosol. Decanoyl-CoA:acetyl-CoA C-acyltransferase (EC 2.3.1.9, 2.3.1.16), no gene assigned.
- H+ + NADPH + 3-Oxododecanoyl-CoA <=> NADP + (R)-3-Hydroxydodecanoyl-CoA in the cytosol. (R)-Hydroxyacyl-CoA:NADP oxidoreductase (EC 1.1.1.36), encoded by NZ_CP028918_1_3273665_3275830.
- Acetyl-CoA + Hexanoyl-CoA <=> CoA + 3-Oxooctanoyl-CoA in the cytosol. Hexanoyl-CoA:acetyl-CoA C-acyltransferase (EC 2.3.1.9, 2.3.1.16), no gene assigned.
- H+ + NADPH + 3-Oxooctanoyl-CoA <=> NADP + (R)-Hydroxyoctanoyl-CoA in the cytosol. (3R)-3-Hydroxyacyl-CoA:NADP+ oxidoreductase (EC 1.1.1.36), encoded by NZ_CP028918_1_3273665_3275830.
- CoA + Benzoyl acetyl-CoA <=> H+ + Acetyl-CoA + Benzoyl-CoA in the cytosol. rxn03796 (EC 2.3.1.9, 2.3.1.16), no gene assigned.
- Acetyl-CoA + Acyl-CoA <=> CoA + 3-Oxoacyl-CoA in the cytosol. Acyl-CoA:acetyl-CoA C-acyltransferase (EC 2.3.1.9, 2.3.1.16), no gene assigned.
- NADP + (R)-3-Hydroxyacyl-CoA <=> H+ + NADPH + 3-Oxoacyl-CoA in the cytosol. (3R)-3-Hydroxyacyl-CoA:NADP+ oxidoreductase (EC 1.1.1.36), encoded by NZ_CP028918_1_3273665_3275830.
- Acetyl-CoA + Lauroyl-CoA <=> CoA + 3-Oxotetradecanoyl-CoA in the cytosol. Lauroyl-CoA:acetyl-CoA C-acyltransferase (EC 2.3.1.9, 2.3.1.16), no gene assigned.
- H+ + NADPH + 3-Oxotetradecanoyl-CoA <=> NADP + (R)-3-hydroxytetradecanoyl-coa in the cytosol. (3R)-3-Hydroxyacyl-CoA:NADP+ oxidoreductase (EC 1.1.1.36), encoded by NZ_CP028918_1_3273665_3275830.
- Acetyl-CoA + OPC6-CoA <=> CoA + 3-Oxo-OPC8-CoA in the cytosol. rxn07681 (EC 2.3.1.9, 2.3.1.16), no gene assigned.
- Acetyl-CoA + OPC4-CoA <=> CoA + 3-Oxo-OPC6-CoA in the cytosol. rxn07685 (EC 2.3.1.9, 2.3.1.16), no gene assigned.
- Acetyl-CoA + (+)-7-Isojasmonic acid CoA <=> CoA + 3-Oxo-OPC4-CoA in the cytosol. rxn07689 (EC 2.3.1.9, 2.3.1.16), no gene assigned.
- Acetyl-CoA + (4Z,7Z,10Z,13Z,16Z,19Z)-Docosahexaenoyl-CoA <=> CoA + (6Z,9Z,12Z,15Z,18Z,21Z)-3-Oxotetracosahexa-6,9,12,15,18,21-enoyl-CoA in the cytosol. rxn07727 (EC 2.3.1.9, 2.3.1.16), no gene assigned.
- Acetyl-CoA + (4Z,7Z,10Z,13Z,16Z)-Docosapentaenoyl-CoA <=> CoA + (6Z,9Z,12Z,15Z,18Z)-3-Oxotetracosapenta-6,9,12,15,18-enoyl-CoA in the cytosol. rxn07743 (EC 2.3.1.9, 2.3.1.16), no gene assigned.
- CoA + 7-Methyl-3-oxo-6-octenoyl-CoA <=> Acetyl-CoA + 5-Methylhex-4-enoyl-CoA in the cytosol. 7-methyl-3-oxo-6-octenoyl-CoA:acetyl-CoA C-acyltransferase (EC 2.3.1.9, 2.3.1.16), no gene assigned.
- CoA + 5-Methyl-3-oxo-4-hexenoyl-CoA <=> H+ + Acetyl-CoA + Dimethylacryloyl-CoA in the cytosol. 3-methylcrotonyl-CoA:acetyl-CoA C-acyltransferase (EC 2.3.1.9, 2.3.1.16), no gene assigned.
- ATP + CoA + Butyrate => PPi + H+ + AMP + Butyryl-CoA in the cytosol. Butanoate:CoA ligase (AMP-forming) (EC 6.2.1.3), no gene assigned.
- CoA + 3alpha,7alpha-Dihydroxy-5beta-24-oxocholestanoyl-CoA => Propionyl-CoA + Chenodeoxyglycocholoyl-CoA in the cytosol. acetyl-CoA C-acyltransferase, putative / 3-ketoacyl-CoA thiolase, putative (EC 2.3.1.9, 2.3.1.16), no gene assigned.
- CoA + 3-Oxostearoyl-CoA => H+ + Acetyl-CoA + Palmitoyl-CoA in the cytosol. 3-ketoacyl-CoA thiolase (EC 2.3.1.9, 2.3.1.16), no gene assigned.
- NAD + M_3_Hydroxybutyryl_CoA <=> 2 H+ + NADH + Acetoacetyl-CoA in the cytosol. 3_Hydroxybutyryl_CoA_reductase (EC 1.1.1.36), encoded by NZ_CP028918_1_3273665_3275830.
- H+ + NADPH + Acetoacetyl-CoA => NADP + (R)-3-Hydroxybutanoyl-CoA in the cytosol. (R)-3-Hydroxybutanoyl-CoA:NADP+ oxidoreductase (EC 1.1.1.36), encoded by NZ_CP028918_1_3273665_3275830.
- 2 H+ + NADPH + Acetoacetyl-CoA => NADP + 3-Hydroxybutanoyl-CoA in the cytosol. (S)-3-Hydroxybutanoyl-CoA:NADP+ oxidoreductase (EC 1.1.1.36), encoded by NZ_CP028918_1_3273665_3275830 or NZ_CP028918_1_375209_374370.

Genes: NZ_CP028918_1_3273665_3275830, NZ_CP028918_1_375209_374370